Malonyl-CoA biosynthesis in Zestomonas carbonaria

Class: Lipid metabolism. Proteins placed by automatic annotation (unreviewed entries).

Sub-pathway: malonyl-CoA from acetyl-CoA
Step 1 of 1: biotin carboxylase (EC 6.3.4.14). Genes: cfiB (PSEWESI4_01446, A0A7U7ELJ8), accC (PSEWESI4_01958, A0A7U7EME1)
  N(6)-biotinyl-L-lysyl-[protein] + hydrogencarbonate + ATP = N(6)-carboxybiotinyl-L-lysyl-[protein] + ADP + phosphate + H(+) [RHEA:13501]
Step 1 of 1: acetyl-CoA carboxytransferase (EC 2.1.3.15). Genes: accD (PSEWESI4_04059, A0A7U7ERE1), accA (PSEWESI4_02581, A0A7U7I9K4)
  N(6)-carboxybiotinyl-L-lysyl-[protein] + acetyl-CoA = N(6)-biotinyl-L-lysyl-[protein] + malonyl-CoA [RHEA:54728]
